Organism: Sisymbrium irio
Source: PlantRegMap
Method: promoter scan with the factor's binding motif, no further support

Genes with the motif in their promoter (551):
676790618, 676786112, 676792828, 676697082, 676756010, 676792104, 676783952, 676755592, 676721842, 676698770, 676711828, 676716200, 676775650, 676725620, 676738870, 676722428, 676792852, 676735636, 676755142, 676703014, 676785074, 676749018, 676698222, 676713018, 676753128,
676737648, 676705430, 676794356, 676745182, 676761536, 676703284, 676749450, 676731218, 676706156, 676717810, 676763438, 676761326, 676778654, 676773566, 676732036, 676698500, 676765410, 676764824, 676699196, 676700704, 676702402, 676757158, 676759564, 676714326, 676786904,
676741530, 676748700, 676748506, 676726772, 676705732, 676729404, 676778748, 676760918, 676696596, 676712374, 676763182, 676774810, 676794394, 676696222, 676737628, 676774084, 676787230, 676756272, 676748844, 676777884, 676725714, 676716208, 676713842, 676780360, 676763466,
676773692, 676739312, 676738988, 676770566, 676741520, 676769216, 676736802, 676725474, 676794304, 676713370, 676734662, 676712804, 676708960, 676732944, 676720906, 676767450, 676735112, 676704038, 676772468, 676746172, 676762066, 676699354, 676718324, 676794740, 676775234,
676699490, 676707784, 676753780, 676728372, 676716836, 676736054, 676778762, 676726056, 676732474, 676734976, 676751516, 676720152, 676770112, 676775508, 676761662, 676775450, 676741838, 676737002, 676772110, 676695960, 676740402, 676731488, 676705310, 676791696, 676758742,
676745840, 676786990, 676726368, 676717582, 676794344, 676717882, 676771340, 676717978, 676771614, 676736878, 676790620, 676698684, 676760702, 676749020, 676742574, 676699980, 676765510, 676776674, 676719644, 676717834, 676775244, 676774596, 676698148, 676776326, 676700824,
676711932, 676712202, 676731464, 676762036, 676754816, 676771388, 676738504, 676751748, 676748612, 676701804, 676713028, 676757692, 676755824, 676761592, 676720928, 676783276, 676701050, 676697220, 676740226, 676780316, 676740874, 676711886, 676778868, 676698890, 676749142,
676778166, 676733408, 676706042, 676736674, 676740024, 676704260, 676792390, 676747322, 676725916, 676743608, 676761308, 676768068, 676772644, 676765780, 676723488, 676767296, 676779604, 676726108, 676756202, 676784356, 676747876, 676744830, 676738056, 676787636, 676738352,
676704068, 676745722, 676716768, 676757474, 676766962, 676794722, 676795026, 676735224, 676779122, 676751936, 676771034, 676709142, 676730250, 676792338, 676750614, 676794894, 676703668, 676700698, 676735388, 676768744, 676736456, 676772076, 676707352, 676726148, 676761674,
676765524, 676713752, 676770404, 676785992, 676695518, 676730552, 676755762, 676705892, 676758860, 676755258, 676776196, 676719426, 676782710, 676700118, 676783176, 676766508, 676774852, 676698598, 676762370, 676790082, 676705662, 676784182, 676697486, 676696312, 676788336,
676778332, 676704522, 676695540, 676738316, 676709654, 676695274, 676778164, 676780298, 676699464, 676713688, 676761410, 676740940, 676781990, 676731980, 676706002, 676792248, 676734022, 676713624, 676747840, 676724306, 676707610, 676701032, 676775564, 676720842, 676758174,
676752600, 676735308, 676759638, 676742364, 676722882, 676734388, 676730496, 676788694, 676736102, 676696104, 676747244, 676715850, 676733914, 676744396, 676791334, 676710642, 676699774, 676739660, 676702036, 676698746, 676764852, 676790558, 676763734, 676741900, 676721104,
676741840, 676730328, 676764736, 676766496, 676776314, 676769746, 676745750, 676760342, 676722736, 676705530, 676774796, 676767218, 676753636, 676707966, 676702556, 676761292, 676706304, 676769878, 676721952, 676701612, 676771176, 676792394, 676723956, 676759640, 676750774,
676724858, 676779990, 676722834, 676760524, 676778192, 676768012, 676720102, 676743010, 676792238, 676752324, 676726908, 676783532, 676702696, 676793944, 676785998, 676727788, 676749690, 676747176, 676699304, 676777156, 676719890, 676791880, 676762290, 676700812, 676736984,
676738926, 676761392, 676753520, 676787482, 676788494, 676709732, 676772082, 676705122, 676791066, 676707742, 676701920, 676696630, 676753310, 676778210, 676696322, 676791562, 676792980, 676755896, 676770868, 676787030, 676795028, 676764882, 676708626, 676697760, 676762870,
676748438, 676792472, 676707488, 676696060, 676753516, 676722660, 676746864, 676750562, 676771624, 676737050, 676707498, 676754106, 676742676, 676729242, 676769542, 676756610, 676764404, 676779018, 676763310, 676699492, 676709428, 676738526, 676787344, 676732846, 676731268,
676783536, 676713832, 676763732, 676748418, 676716744, 676770886, 676739964, 676754052, 676762458, 676720840, 676773722, 676700080, 676763154, 676781068, 676727470, 676780202, 676720404, 676696040, 676745118, 676781818, 676780556, 676788934, 676783962, 676706714, 676716574,
676734410, 676764318, 676750360, 676734644, 676743024, 676702030, 676732860, 676755816, 676793344, 676728676, 676720542, 676723048, 676700726, 676790048, 676696820, 676714348, 676738594, 676733074, 676793578, 676743068, 676719122, 676706658, 676759774, 676709770, 676724414,
676713372, 676745946, 676697500, 676793950, 676748698, 676780760, 676753534, 676709076, 676710394, 676695626, 676742834, 676729342, 676706318, 676770020, 676763470, 676713592, 676767414, 676745326, 676718384, 676777582, 676702460, 676722250, 676707976, 676731670, 676710336,
676719694, 676794580, 676705570, 676755720, 676777726, 676744984, 676755298, 676739848, 676784474, 676776448, 676758836, 676769970, 676771386, 676723954, 676760240, 676759676, 676782276, 676769540, 676775252, 676793300, 676727778, 676769538, 676750182, 676763152, 676732456,
676791496, 676785142, 676706060, 676717590, 676767988, 676778598, 676782002, 676757164, 676743606, 676761492, 676762038, 676778530, 676725896, 676750448, 676731966, 676717270, 676725178, 676745754, 676777486, 676746772, 676743236, 676781982, 676705716, 676739994, 676722498,
676742818, 676750456, 676731730, 676699374, 676702312, 676710664, 676785884, 676732660, 676714540, 676764652, 676742322, 676753944, 676776866, 676772720, 676765286, 676775676, 676789310, 676730460, 676703000, 676753126, 676791170, 676761994, 676700794, 676763312, 676772950,
676757498

Regulon: 676736100 targets
